Organism: Neisseria lactamica. Proteins placed by automatic annotation (unreviewed entries).

Member: dTDP-4-dehydrorhamnose 3,5-epimerase (EC 5.1.3.13). Genes: rmlC (NCTC10616_01769, A0A378VMP6)
  dTDP-4-dehydro-6-deoxy-alpha-D-glucose = dTDP-4-dehydro-beta-L-rhamnose [RHEA:16969]
Member: dTDP-4-dehydrorhamnose reductase (EC 1.1.1.133). Genes: rfbD (NCTC10616_00409, A0A378VIJ0)
  dTDP-beta-L-rhamnose + NADP(+) = dTDP-4-dehydro-beta-L-rhamnose + NADPH + H(+) [RHEA:21796]

Pathway: dTDP-L-rhamnose biosynthesis (carbohydrate biosynthesis) in Neisseria lactamica.
